Organism: Solanum lycopersicum
Source: MapMan bin assignment (PLAZA 5.0)

Genes assigned to this bin (2):
- ICDH1 (isocitrate dehydrogenase [NAD] regulatory subunit 1)
- LOC101253647 (isocitrate dehydrogenase [NAD] regulatory subunit 1, mitochondrial-like)

MapMan bin: Cellular respiration > tricarboxylic acid cycle > isocitrate dehydrogenase heterodimer > regulatory component
Identifier: 2.3.3.2
Parent bin: Cellular respiration > tricarboxylic acid cycle > isocitrate dehydrogenase heterodimer
